# Riboflavin metabolism - Limnoglobus roseus
KEGG pathway lrs00740
Organism: Limnoglobus roseus (Prokaryotes > Bacteria > Planctomycetota > Limnoglobus)
Derived from the reference map by orthology, which does not show that the pathway is active here.
Class: Metabolism > Metabolism of cofactors and vitamins

## Riboflavin biosynthesis, plants and bacteria, GTP => riboflavin/FMN/FAD (module M00125, partly present)
(1) GTP => 2,5-Diamino-6-(5-phospho-D-ribosylamino)pyrimidin-4(3H)-one. GTP + 4 H2O <=> Formate + 2,5-Diamino-6-(5-phospho-D-ribosylamino)pyrimidin-4(3H)-one + 2 Orthophosphate (R00425, EC 3.5.4.25). Catalysed by 3,4-dihydroxy 2-butanone 4-phosphate synthase / GTP cyclohydrolase II: PX52LOC_04226.
(2) 2,5-Diamino-6-(5-phospho-D-ribosylamino)pyrimidin-4(3H)-one => 5-Amino-6-(5'-phosphoribosylamino)uracil. 2,5-Diamino-6-(5-phospho-D-ribosylamino)pyrimidin-4(3H)-one + H2O <=> 5-Amino-6-(5'-phosphoribosylamino)uracil + Ammonia (R03459, EC 3.5.4.26). Catalysed by diaminohydroxyphosphoribosylaminopyrimidine deaminase / 5-amino-6-(5-phosphoribosylamino)uracil reductase: ribD (PX52LOC_01189).
(3) 5-Amino-6-(5'-phosphoribosylamino)uracil => 5-Amino-6-(5'-phospho-D-ribitylamino)uracil. 5-Amino-6-(5'-phospho-D-ribitylamino)uracil + NADP+ <=> 5-Amino-6-(5'-phosphoribosylamino)uracil + NADPH + H+ (R03458, EC 1.1.1.193). Catalysed by diaminohydroxyphosphoribosylaminopyrimidine deaminase / 5-amino-6-(5-phosphoribosylamino)uracil reductase: ribD.
(4) 5-Amino-6-(5'-phospho-D-ribitylamino)uracil => 5-Amino-6-(1-D-ribitylamino)uracil. Reaction R07280. No gene is listed for this step.
(5) New starting compound: D-Ribulose 5-phosphate => L-3,4-Dihydroxybutan-2-one 4-phosphate. D-Ribulose 5-phosphate <=> L-3,4-Dihydroxybutan-2-one 4-phosphate + Formate (R07281, EC 4.1.99.12). Catalysed by 3,4-dihydroxy 2-butanone 4-phosphate synthase / GTP cyclohydrolase II: PX52LOC_04226.
(6) 5-Amino-6-(1-D-ribitylamino)uracil + L-3,4-Dihydroxybutan-2-one 4-phosphate => 6,7-Dimethyl-8-(D-ribityl)lumazine. 5-Amino-6-(1-D-ribitylamino)uracil + L-3,4-Dihydroxybutan-2-one 4-phosphate <=> 6,7-Dimethyl-8-(D-ribityl)lumazine + 2 H2O + Orthophosphate (R04457, EC 2.5.1.78). Catalysed by 6,7-dimethyl-8-ribityllumazine synthase: PX52LOC_07415.
(7) 6,7-Dimethyl-8-(D-ribityl)lumazine => Riboflavin. 2 6,7-Dimethyl-8-(D-ribityl)lumazine <=> Riboflavin + 5-Amino-6-(1-D-ribitylamino)uracil (R00066, EC 2.5.1.9). Catalysed by riboflavin synthase: PX52LOC_06878.
(8) Riboflavin => FMN. ATP + Riboflavin <=> ADP + FMN (R00549, EC 2.7.1.26). Catalysed by riboflavin kinase / FMN adenylyltransferase: ribF (PX52LOC_02146).
(9) FMN => FAD. ATP + FMN <=> Diphosphate + FAD (R00161, EC 2.7.7.2). Catalysed by riboflavin kinase / FMN adenylyltransferase: ribF.

## Further reactions
* Dimethylallyl phosphate + Reduced FMN => Prenylated FMNH2. Dimethylallyl phosphate + Reduced FMN <=> Prenylated FMNH2 + Orthophosphate (R11225, EC 2.5.1.129). Catalysed by flavin prenyltransferase: PX52LOC_04316.
* Dimethylallyl diphosphate => Dimethylallyl phosphate. Dimethylallyl diphosphate + H2O <=> Dimethylallyl phosphate + Orthophosphate (R12896, EC 3.6.1.-). Catalysed by ADP-ribose diphosphatase: PX52LOC_05997.
